AGORA2 Clostridium perfringens WAL 14572: Fatty acid synthesis
Organism: Clostridium perfringens WAL 14572
104 reactions and 9 genes.

1. 10-methyl-undecanoyl-ACPmalonyl-[acyl-carrier-protein] C-acyltransferase (decarboxylating), EC 2.3.1.41
   10-methyl-undecanoyl-ACP + H+ + Malonyl-[acyl-carrier protein] => 12-methyl-3-oxo-tridecanoyl-ACP + acyl carrier protein + CO2  (cytosol)
   Genes: HMPREF9476_RS03640 and HMPREF9476_RS03625

2. 12-methyl-3-oxo-tridecanoyl-ACPNADP+ oxidoreductase, EC 1.1.1.100
   12-methyl-3-oxo-tridecanoyl-ACP + H+ + NADPH <=> 12-methyl-3-hydroxy-tridecanoyl-ACP + NADP+  (cytosol)
   Genes: HMPREF9476_RS02815 or HMPREF9476_RS07640 or HMPREF9476_RS03635

3. 12-methyl-tridecanoyl-ACPmalonyl-[acyl-carrier-protein] C-acyltransferase (decarboxylating), EC 2.3.1.41
   12-methyl-tridecanoyl-ACP + H+ + Malonyl-[acyl-carrier protein] => 14-methyl-3-oxo-pentadecanoyl-ACP + acyl carrier protein + CO2  (cytosol)
   Genes: HMPREF9476_RS03640 and HMPREF9476_RS03625

4. 14-methyl-3-oxo-pentadecanoyl-ACPNADP+ oxidoreductase, EC 1.1.1.100
   14-methyl-3-oxo-pentadecanoyl-ACP + H+ + NADPH <=> 14-methyl-3-hydroxy-pentadecanoyl-ACP + NADP+  (cytosol)
   Genes: HMPREF9476_RS03635 or HMPREF9476_RS07640 or HMPREF9476_RS02815

5. 2-methylpropionyl-ACPmalonyl-[acyl-carrier-protein] C-acyltransferase (decarboxylating), EC 2.3.1.41
   2-methylpropionyl-ACP,isobutyryl-ACP + H+ + Malonyl-[acyl-carrier protein] => 4-methyl-3-oxo-pentanoyl-ACP + acyl carrier protein + CO2  (cytosol)
   Genes: HMPREF9476_RS03625 and HMPREF9476_RS03640

6. 4-methyl-3-oxo-pentanoyl-ACPNADP+ oxidoreductase, EC 1.1.1.100
   4-methyl-3-oxo-pentanoyl-ACP + H+ + NADPH <=> 4-methyl-3-hydroxy-pentanoyl-ACP + NADP+  (cytosol)
   Genes: HMPREF9476_RS07640 or HMPREF9476_RS03635 or HMPREF9476_RS02815

7. 3-methylbutanoyl-ACPmalonyl-[acyl-carrier-protein] C-acyltransferase (decarboxylating), EC 2.3.1.41
   3-methylbutanoyl-ACP,isovaleryl-ACP + H+ + Malonyl-[acyl-carrier protein] => 5-methyl-3-oxo-hexanoyl-ACP + acyl carrier protein + CO2  (cytosol)
   Genes: HMPREF9476_RS03640 and HMPREF9476_RS03625

8. 5-methyl-3-oxo-hexanoyl-ACPNADP+ oxidoreductase, EC 1.1.1.100
   5-methyl-3-oxo-hexanoyl-ACP + H+ + NADPH <=> 5-methyl-3-hydroxy-hexanoyl-ACP + NADP+  (cytosol)
   Genes: HMPREF9476_RS02815 or HMPREF9476_RS07640 or HMPREF9476_RS03635

9. 5-methyl-3-hydroxy-hexanoyl-ACP hydro-lyase, EC 4.2.1.59
   5-methyl-3-hydroxy-hexanoyl-ACP => 5-methyl-trans-hex-2-enoyl-ACP + H2O  (cytosol)

10. 5-methyl-trans-hex-2-enoyl-ACPNAD+ oxidoreductase (A-specific), EC 1.3.1.9
   5-methyl-trans-hex-2-enoyl-ACP + H+ + NADH => 5-methyl-hexanoyl-ACP + NAD+  (cytosol)

11. 5-methyl-hexanoyl-ACPmalonyl-[acyl-carrier-protein] C-acyltransferase (decarboxylating), EC 2.3.1.41
   5-methyl-hexanoyl-ACP + H+ + Malonyl-[acyl-carrier protein] => 7-methyl-3-oxo-octanoyl-ACP + acyl carrier protein + CO2  (cytosol)
   Genes: HMPREF9476_RS03625 and HMPREF9476_RS03640

12. 7-methyl-3-oxo-octanoyl-ACPNADP+ oxidoreductase, EC 1.1.1.100
   7-methyl-3-oxo-octanoyl-ACP + H+ + NADPH <=> 7-methyl-3-hydroxy-octanoyl-ACP + NADP+  (cytosol)
   Genes: HMPREF9476_RS03635 or HMPREF9476_RS07640 or HMPREF9476_RS02815

13. 7-methyl-3-hydroxy-octanoyl-ACP hydro-lyase, EC 4.2.1.59
   7-methyl-3-hydroxy-octanoyl-ACP => 7-methyl-trans-oct-2-enoyl-ACP + H2O  (cytosol)

14. 7-methyl-trans-oct-2-enoyl-ACPNAD+ oxidoreductase (A-specific), EC 1.3.1.9
   7-methyl-trans-oct-2-enoyl-ACP + H+ + NADH => 7-methyl-octanoyl-ACP + NAD+  (cytosol)

15. 7-methyl-octanoyl-ACPmalonyl-[acyl-carrier-protein] C-acyltransferase (decarboxylating), EC 2.3.1.41
   7-methyl-octanoyl-ACP + H+ + Malonyl-[acyl-carrier protein] => 9-methyl-3-oxo-decanoyl-ACP + acyl carrier protein + CO2  (cytosol)
   Genes: HMPREF9476_RS03640 and HMPREF9476_RS03625

16. 9-methyl-3-oxo-decanoyl-ACPNADP+ oxidoreductase, EC 1.1.1.100
   9-methyl-3-oxo-decanoyl-ACP + H+ + NADPH <=> 9-methyl-3-hydroxy-decanoyl-ACP + NADP+  (cytosol)
   Genes: HMPREF9476_RS02815 or HMPREF9476_RS03635 or HMPREF9476_RS07640

17. 9-methyl-3-hydroxy-decanoyl-ACP hydro-lyase, EC 4.2.1.59
   9-methyl-3-hydroxy-decanoyl-ACP => 9-methyl-trans-dec-2-enoyl-ACP + H2O  (cytosol)

18. 9-methyl-trans-dec-2-enoyl-ACPNAD+ oxidoreductase (A-specific), EC 1.3.1.9
   9-methyl-trans-dec-2-enoyl-ACP + H+ + NADH => 9-methyl-decanoyl-ACP + NAD+  (cytosol)

19. 9-methyl-decanoyl-ACPmalonyl-[acyl-carrier-protein] C-acyltransferase (decarboxylating), EC 2.3.1.41
   9-methyl-decanoyl-ACP + H+ + Malonyl-[acyl-carrier protein] => 11-methyl-3-oxo-dodecanoyl-ACP + acyl carrier protein + CO2  (cytosol)
   Genes: HMPREF9476_RS03625 and HMPREF9476_RS03640

20. 11-methyl-3-oxo-dodecanoyl-ACPNADP+ oxidoreductase, EC 1.1.1.100
   11-methyl-3-oxo-dodecanoyl-ACP + H+ + NADPH <=> 11-methyl-3-hydroxy-dodecanoyl-ACP + NADP+  (cytosol)
   Genes: HMPREF9476_RS02815 or HMPREF9476_RS03635 or HMPREF9476_RS07640

21. 11-methyl-3-hydroxy-dodecanoyl-ACP hydro-lyase, EC 4.2.1.59
   11-methyl-3-hydroxy-dodecanoyl-ACP => 11-methyl-trans-dodec-2-enoyl-ACP + H2O  (cytosol)

22. 11-methyl-trans-dodec-2-enoyl-ACPNAD+ oxidoreductase (A-specific), EC 1.3.1.9
   11-methyl-trans-dodec-2-enoyl-ACP + H+ + NADH => 11-methyl-dodecanoyl-ACP + NAD+  (cytosol)

23. 11-methyl-dodecanoyl-ACPmalonyl-[acyl-carrier-protein] C-acyltransferase (decarboxylating), EC 2.3.1.41
   11-methyl-dodecanoyl-ACP + H+ + Malonyl-[acyl-carrier protein] => 13-methyl-3-oxo-tetra-decanoyl-ACP + acyl carrier protein + CO2  (cytosol)
   Genes: HMPREF9476_RS03640 and HMPREF9476_RS03625

24. 13-methyl-3-oxo-tetra-decanoyl-ACPNADP+ oxidoreductase, EC 1.1.1.100
   13-methyl-3-oxo-tetra-decanoyl-ACP + H+ + NADPH <=> 13-methyl-3-hydroxy-tetra-decanoyl-ACP + NADP+  (cytosol)
   Genes: HMPREF9476_RS07640 or HMPREF9476_RS03635 or HMPREF9476_RS02815

25. 13-methyl-3-hydroxy-tetra-decanoyl-ACP hydro-lyase, EC 4.2.1.59
   13-methyl-3-hydroxy-tetra-decanoyl-ACP => 13-methyl-trans-tetra-dec-2-enoyl-ACP + H2O  (cytosol)

26. 13-methyl-trans-tetra-dec-2-enoyl-ACPNAD+ oxidoreductase (A-specific), EC 1.3.1.9
   13-methyl-trans-tetra-dec-2-enoyl-ACP + H+ + NADH => 13-methyl-tetra-decanoyl-ACP + NAD+  (cytosol)

27. 13-methyl-tetra-decanoyl-ACPmalonyl-[acyl-carrier-protein] C-acyltransferase (decarboxylating), EC 2.3.1.41
   13-methyl-tetra-decanoyl-ACP + H+ + Malonyl-[acyl-carrier protein] => 15-methyl-3-oxo-hexa-decanoyl-ACP + acyl carrier protein + CO2  (cytosol)
   Genes: HMPREF9476_RS03640 and HMPREF9476_RS03625

28. 15-methyl-3-oxo-hexa-decanoyl-ACPNADP+ oxidoreductase, EC 1.1.1.100
   15-methyl-3-oxo-hexa-decanoyl-ACP + H+ + NADPH <=> 15-methyl-3-hydroxy-hexa-decanoyl-ACP + NADP+  (cytosol)
   Genes: HMPREF9476_RS02815 or HMPREF9476_RS03635 or HMPREF9476_RS07640

29. 15-methyl-3-hydroxy-hexa-decanoyl-ACP hydro-lyase, EC 4.2.1.59
   15-methyl-3-hydroxy-hexa-decanoyl-ACP => 15-methyl-trans-hexa-dec-2-enoyl-ACP + H2O  (cytosol)

30. 15-methyl-trans-hexa-dec-2-enoyl-ACPNAD+ oxidoreductase (A-specific), EC 1.3.1.9
   15-methyl-trans-hexa-dec-2-enoyl-ACP + H+ + NADH => 15-methyl-hexa-decanoyl-ACP + NAD+  (cytosol)

31. 4-methyl-3-oxo-hexanoyl-ACPmalonyl-[acyl-carrier-protein] C-acyltransferase (decarboxylating), EC 2.3.1.41
   2-methylbutanoyl-ACP,2-methylbutyryl-ACP + H+ + Malonyl-[acyl-carrier protein] => 4-methyl-3-oxo-hexanoyl-ACP + acyl carrier protein + CO2  (cytosol)
   Genes: HMPREF9476_RS03625 and HMPREF9476_RS03640

32. 4-methyl-3-oxo-hexanoyl-ACPNADP+ oxidoreductase, EC 1.1.1.100
   4-methyl-3-oxo-hexanoyl-ACP + H+ + NADPH <=> 4-methyl-3-hydroxy-hexanoyl-ACP + NADP+  (cytosol)
   Genes: HMPREF9476_RS02815 or HMPREF9476_RS07640 or HMPREF9476_RS03635

33. 4-methyl-3-hydroxy-hexanoyl-ACP hydro-lyase, EC 4.2.1.59
   4-methyl-3-hydroxy-hexanoyl-ACP => 4-methyl-trans-hex-2-enoyl-ACP + H2O  (cytosol)

34. 4-methyl-trans-hex-2-enoyl-ACPNAD+ oxidoreductase (A-specific), EC 1.3.1.9
   4-methyl-trans-hex-2-enoyl-ACP + H+ + NADH => 4-methyl-hexanoyl-ACP + NAD+  (cytosol)

35. 4-methyl-hexanoyl-ACPmalonyl-[acyl-carrier-protein] C-acyltransferase (decarboxylating), EC 2.3.1.41
   4-methyl-hexanoyl-ACP + H+ + Malonyl-[acyl-carrier protein] => 6-methyl-3-oxo-octanoyl-ACP + acyl carrier protein + CO2  (cytosol)
   Genes: HMPREF9476_RS03625 and HMPREF9476_RS03640

36. 6-methyl-3-oxo-octanoyl-ACPNADP+ oxidoreductase, EC 1.1.1.100
   6-methyl-3-oxo-octanoyl-ACP + H+ + NADPH <=> 6-methyl-3-hydroxy-octanoyl-ACP + NADP+  (cytosol)
   Genes: HMPREF9476_RS02815 or HMPREF9476_RS07640 or HMPREF9476_RS03635

37. 6-methyl-3-hydroxy-octanoyl-ACP hydro-lyase, EC 4.2.1.59
   6-methyl-3-hydroxy-octanoyl-ACP => 6-methyl-trans-oct-2-enoyl-ACP + H2O  (cytosol)

38. 6-methyl-trans-oct-2-enoyl-ACPNAD+ oxidoreductase (A-specific), EC 1.3.1.9
   6-methyl-trans-oct-2-enoyl-ACP + H+ + NADH => 6-methyl-octanoyl-ACP + NAD+  (cytosol)

39. 6-methyl-octanoyl-ACPmalonyl-[acyl-carrier-protein] C-acyltransferase (decarboxylating), EC 2.3.1.41
   6-methyl-octanoyl-ACP + H+ + Malonyl-[acyl-carrier protein] => 8-methyl-3-oxo-decanoyl-ACP + acyl carrier protein + CO2  (cytosol)
   Genes: HMPREF9476_RS03640 and HMPREF9476_RS03625

40. 8-methyl-3-oxo-decanoyl-ACPNADP+ oxidoreductase, EC 1.1.1.100
   8-methyl-3-oxo-decanoyl-ACP + H+ + NADPH <=> 8-methyl-3-hydroxy-decanoyl-ACP + NADP+  (cytosol)
   Genes: HMPREF9476_RS02815 or HMPREF9476_RS07640 or HMPREF9476_RS03635

41. 8-methyl-3-hydroxy-decanoyl-ACP hydro-lyase, EC 4.2.1.59
   8-methyl-3-hydroxy-decanoyl-ACP => 8-methyl-trans-dec-2-enoyl-ACP + H2O  (cytosol)

42. 8-methyl-trans-dec-2-enoyl-ACPNAD+ oxidoreductase (A-specific), EC 1.3.1.9
   8-methyl-trans-dec-2-enoyl-ACP + H+ + NADH => 8-methyl-decanoyl-ACP + NAD+  (cytosol)

43. 8-methyl-decanoyl-ACPmalonyl-[acyl-carrier-protein] C-acyltransferase (decarboxylating), EC 2.3.1.41
   8-methyl-decanoyl-ACP + H+ + Malonyl-[acyl-carrier protein] => 10-methyl-3-oxo-dodecanoyl-ACP + acyl carrier protein + CO2  (cytosol)
   Genes: HMPREF9476_RS03625 and HMPREF9476_RS03640

44. 10-methyl-3-oxo-dodecanoyl-ACPNADP+ oxidoreductase, EC 1.1.1.100
   10-methyl-3-oxo-dodecanoyl-ACP + H+ + NADPH <=> 10-methyl-3-hydroxy-dodecanoyl-ACP + NADP+  (cytosol)
   Genes: HMPREF9476_RS02815 or HMPREF9476_RS03635 or HMPREF9476_RS07640

45. 10-methyl-3-hydroxy-dodecanoyl-ACP hydro-lyase, EC 4.2.1.59
   10-methyl-3-hydroxy-dodecanoyl-ACP => 10-methyl-trans-dodec-2-enoyl-ACP + H2O  (cytosol)

46. 10-methyl-trans-dodec-2-enoyl-ACPNAD+ oxidoreductase (A-specific), EC 1.3.1.9
   10-methyl-trans-dodec-2-enoyl-ACP + H+ + NADH => 10-methyl-dodecanoyl-ACP + NAD+  (cytosol)

47. 10-methyl-dodecanoyl-ACPmalonyl-[acyl-carrier-protein] C-acyltransferase (decarboxylating), EC 2.3.1.41
   10-methyl-dodecanoyl-ACP + H+ + Malonyl-[acyl-carrier protein] => 12-methyl-3-oxo-tetra-decanoyl-ACP + acyl carrier protein + CO2  (cytosol)
   Genes: HMPREF9476_RS03625 and HMPREF9476_RS03640

48. 12-methyl-3-oxo-tetra-decanoyl-ACPNADP+ oxidoreductase, EC 1.1.1.100
   12-methyl-3-oxo-tetra-decanoyl-ACP + H+ + NADPH <=> 12-methyl-3-hydroxy-tetra-decanoyl-ACP + NADP+  (cytosol)
   Genes: HMPREF9476_RS02815 or HMPREF9476_RS07640 or HMPREF9476_RS03635

49. 12-methyl-3-hydroxy-tetra-decanoyl-ACP hydro-lyase, EC 4.2.1.59
   12-methyl-3-hydroxy-tetra-decanoyl-ACP => 12-methyl-trans-tetra-dec-2-enoyl-ACP + H2O  (cytosol)

50. 12-methyl-trans-tetra-dec-2-enoyl-ACPNAD+ oxidoreductase (A-specific), EC 1.3.1.9
   12-methyl-trans-tetra-dec-2-enoyl-ACP + H+ + NADH => 12-methyl-tetra-decanoyl-ACP + NAD+  (cytosol)

51. 12-methyl-tetra-decanoyl-ACPmalonyl-[acyl-carrier-protein] C-acyltransferase (decarboxylating), EC 2.3.1.41
   12-methyl-tetra-decanoyl-ACP + H+ + Malonyl-[acyl-carrier protein] => 14-methyl-3-oxo-hexa-decanoyl-ACP + acyl carrier protein + CO2  (cytosol)
   Genes: HMPREF9476_RS03625 and HMPREF9476_RS03640

52. 14-methyl-3-oxo-hexa-decanoyl-ACPNADP+ oxidoreductase, EC 1.1.1.100
   14-methyl-3-oxo-hexa-decanoyl-ACP + H+ + NADPH <=> 14-methyl-3-hydroxy-hexa-decanoyl-ACP + NADP+  (cytosol)
   Genes: HMPREF9476_RS03635 or HMPREF9476_RS07640 or HMPREF9476_RS02815

53. 14-methyl-3-hydroxy-hexa-decanoyl-ACP hydro-lyase, EC 4.2.1.59
   14-methyl-3-hydroxy-hexa-decanoyl-ACP => 14-methyl-trans-hexa-dec-2-enoyl-ACP + H2O  (cytosol)

54. 14-methyl-trans-hexa-dec-2-enoyl-ACPNAD+ oxidoreductase (A-specific), EC 1.3.1.9
   14-methyl-trans-hexa-dec-2-enoyl-ACP + H+ + NADH => 14-methyl-hexa-decanoyl-ACP + NAD+  (cytosol)

55. 4-methyl-pentanoyl-ACPmalonyl-[acyl-carrier-protein] C-acyltransferase (decarboxylating), EC 2.3.1.41
   4-methyl-pentanoyl-ACP + H+ + Malonyl-[acyl-carrier protein] => 6-methyl-3-oxo-heptanoyl-ACP + acyl carrier protein + CO2  (cytosol)
   Genes: HMPREF9476_RS03625 and HMPREF9476_RS03640

56. 6-methyl-3-oxo-heptanoyl-ACPNADP+ oxidoreductase, EC 1.1.1.100
   6-methyl-3-oxo-heptanoyl-ACP + H+ + NADPH <=> 6-methyl-3-hydroxy-heptanoyl-ACP + NADP+  (cytosol)
   Genes: HMPREF9476_RS02815 or HMPREF9476_RS03635 or HMPREF9476_RS07640

57. 6-methyl-heptanoyl-ACPmalonyl-[acyl-carrier-protein] C-acyltransferase (decarboxylating), EC 2.3.1.41
   6-methyl-heptanoyl-ACP + H+ + Malonyl-[acyl-carrier protein] => 8-methyl-3-oxo-nonanoyl-ACP + acyl carrier protein + CO2  (cytosol)
   Genes: HMPREF9476_RS03625 and HMPREF9476_RS03640

58. 8-methyl-3-oxo-nonanoyl-ACPNADP+ oxidoreductase, EC 1.1.1.100
   8-methyl-3-oxo-nonanoyl-ACP + H+ + NADPH <=> 8-methyl-3-hydroxy-nonanoyl-ACP + NADP+  (cytosol)
   Genes: HMPREF9476_RS02815 or HMPREF9476_RS03635 or HMPREF9476_RS07640

59. 8-methyl-nonanoyl-ACPmalonyl-[acyl-carrier-protein] C-acyltransferase (decarboxylating), EC 2.3.1.41
   8-methyl-nonanoyl-ACP + H+ + Malonyl-[acyl-carrier protein] => 10-methyl-3-oxo-undecanoyl-ACP + acyl carrier protein + CO2  (cytosol)
   Genes: HMPREF9476_RS03640 and HMPREF9476_RS03625

60. 10-methyl-3-oxo-undecanoyl-ACPNADP+ oxidoreductase, EC 1.1.1.100
   10-methyl-3-oxo-undecanoyl-ACP + H+ + NADPH <=> 10-methyl-3-hydroxy-undecanoyl-ACP + NADP+  (cytosol)
   Genes: HMPREF9476_RS03635 or HMPREF9476_RS07640 or HMPREF9476_RS02815

61. 3-hydroxyacyl-CoA ((R)-3-hydroxybutanoyl-CoA), EC 4.2.1.55
   (R)-3-hydroxybutanoyl-CoA(4-) <=> crotonoyl-CoA(4-) + H2O  (cytosol)
   Genes: HMPREF9476_RS14035 or HMPREF9476_RS11485

62. 3-hydroxyacyl-CoA dehydratase (3-hydroxybutanoyl-CoA), EC 4.2.1.17
   (S)-3-hydroxybutanoyl-CoA(4-) <=> crotonoyl-CoA(4-) + H2O  (cytosol)

63. 3-hydroxyacyl-CoA dehydrogenase (acetoacetyl-CoA), EC 1.1.1.35
   Acetoacetyl-CoA + H+ + NADH <=> (S)-3-hydroxybutanoyl-CoA(4-) + NAD+  (cytosol)
   Genes: (unknown gene and HMPREF9476_RS11465) or HMPREF9476_RS11465

64. 3-hydroxyacyl-CoA dehydrogenase (3-oxohexanoyl-CoA), EC 1.1.1.35
   3-Oxohexanoyl-CoA + H+ + NADH <=> (S)-3-Hydroxyhexanoyl-CoA + NAD+  (cytosol)
   Genes: (unknown gene and HMPREF9476_RS11465) or HMPREF9476_RS11465

65. 3-hydroxyacyl-CoA dehydrogenase (3-oxooctanoyl-CoA), EC 1.1.1.35
   3-Oxooctanoyl-CoA + H+ + NADH <=> (S)-3-Hydroxyoctanoyl-CoA + NAD+  (cytosol)
   Genes: (HMPREF9476_RS11465 and unknown gene) or HMPREF9476_RS11465

66. 3-hydroxyacyl-CoA dehydrogenase (3-oxodecanoyl-CoA), EC 1.1.1.35
   3-Oxodecanoyl-CoA + H+ + NADH <=> (S)-3-Hydroxydecanoyl-CoA + NAD+  (cytosol)
   Genes: (HMPREF9476_RS11465 and unknown gene) or HMPREF9476_RS11465

67. 3-hydroxyacyl-CoA dehydrogenase (3-oxododecanoyl-CoA), EC 1.1.1.35
   3-Oxododecanoyl-CoA + H+ + NADH <=> (S)-3-Hydroxydodecanoyl-CoA + NAD+  (cytosol)
   Genes: (unknown gene and HMPREF9476_RS11465) or HMPREF9476_RS11465

68. 3-hydroxyacyl-CoA dehydrogenase (3-oxotetradecanoyl-CoA), EC 1.1.1.35
   3-Oxotetradecanoyl-CoA + H+ + NADH <=> (S)-3-Hydroxytetradecanoyl-CoA + NAD+  (cytosol)
   Genes: (HMPREF9476_RS11465 and unknown gene) or HMPREF9476_RS11465

69. 3-hydroxyacyl-CoA dehydrogenase (3-oxohexadecanoyl-CoA), EC 1.1.1.35
   3-oxopalmitoyl-CoA(4-) + H+ + NADH <=> (S)-3-Hydroxyhexadecanoyl-CoA + NAD+  (cytosol)
   Genes: (HMPREF9476_RS11465 and unknown gene) or HMPREF9476_RS11465

70. 3-hydroxyacyl-CoA dehydrogenase (2-Methylacetoacetyl-CoA), EC 1.1.1.35
   (2S,3S)-3-hydroxy-2-methylbutanoyl-CoA(4-) + NAD+ <=> 2-methylacetoacetyl-CoA(4-) + H+ + NADH  (cytosol)
   Genes: (unknown gene and HMPREF9476_RS11465) or HMPREF9476_RS11465

71. 3-hydroxyadipyl-CoA dehydrogenase (NADH), EC 1.1.1.35
   (3S)-3-Hydroxyadipyl-CoA + NAD+ => H+ + NADH + 3-Oxoadipyl-CoA  (cytosol)
   Genes: (HMPREF9476_RS11465 and unknown gene) or HMPREF9476_RS11465

72. beta-ketoacyl-ACP synthase, EC 2.3.1.41
   Acetyl-ACP + H+ + Malonyl-[acyl-carrier protein] => acyl carrier protein + Acetoacetyl-ACP + CO2  (cytosol)
   Genes: HMPREF9476_RS03640 and HMPREF9476_RS03625

73. 3-oxoacyl-[acyl-carrier-protein] reductase (n-C4:0), EC 1.1.1.100
   Acetoacetyl-ACP + H+ + NADPH <=> (3R)-3-Hydroxyacyl-[acyl-carrier protein] + NADP+  (cytosol)
   Genes: HMPREF9476_RS02815 or HMPREF9476_RS03635 or HMPREF9476_RS07640

74. 3-hydroxyacyl-[acyl-carrier-protein] dehydratase (n-C4:0), EC 4.2.1.59
   (3R)-3-Hydroxyacyl-[acyl-carrier protein] => But-2-enoyl-[acyl-carrier protein] + H2O  (cytosol)

75. enoyl-[acyl-carrier-protein] reductase (NADH) (n-C4:0), EC 1.3.1.9
   But-2-enoyl-[acyl-carrier protein] + H+ + NADH => Butyryl-ACP (n-C4:0ACP) + NAD+  (cytosol)

76. 3-oxoacyl-[acyl-carrier-protein] synthase (n-C6:0), EC 2.3.1.41
   Butyryl-ACP (n-C4:0ACP) + H+ + Malonyl-[acyl-carrier protein] => 3-Oxohexanoyl-[acyl-carrier protein] + acyl carrier protein + CO2  (cytosol)
   Genes: HMPREF9476_RS03625 and HMPREF9476_RS03640

77. 3-oxoacyl-[acyl-carrier-protein] reductase (n-C6:0), EC 1.1.1.100
   3-Oxohexanoyl-[acyl-carrier protein] + H+ + NADPH <=> (R)-3-Hydroxyhexanoyl-[acyl-carrier protein] + NADP+  (cytosol)
   Genes: HMPREF9476_RS02815 or HMPREF9476_RS07640 or HMPREF9476_RS03635

78. 3-hydroxyacyl-[acyl-carrier-protein] dehydratase (n-C6:0), EC 4.2.1.59
   (R)-3-Hydroxyhexanoyl-[acyl-carrier protein] => H2O + trans-Hex-2-enoyl-[acyl-carrier protein]  (cytosol)

79. enoyl-[acyl-carrier-protein] reductase (NADH) (n-C6:0), EC 1.3.1.9
   H+ + NADH + trans-Hex-2-enoyl-[acyl-carrier protein] => Hexanoyl-ACP (n-C6:0ACP) + NAD+  (cytosol)

80. 3-oxoacyl-[acyl-carrier-protein] synthase (n-C8:0), EC 2.3.1.41
   H+ + Hexanoyl-ACP (n-C6:0ACP) + Malonyl-[acyl-carrier protein] => 3-Oxooctanoyl-[acyl-carrier protein] + acyl carrier protein + CO2  (cytosol)
   Genes: HMPREF9476_RS03640 and HMPREF9476_RS03625

81. 3-oxoacyl-[acyl-carrier-protein] reductase (n-C8:0), EC 1.1.1.100
   3-Oxooctanoyl-[acyl-carrier protein] + H+ + NADPH <=> (R)-3-Hydroxyoctanoyl-[acyl-carrier protein] + NADP+  (cytosol)
   Genes: HMPREF9476_RS02815 or HMPREF9476_RS07640 or HMPREF9476_RS03635

82. 3-hydroxyacyl-[acyl-carrier-protein] dehydratase (n-C8:0), EC 4.2.1.59
   (R)-3-Hydroxyoctanoyl-[acyl-carrier protein] => H2O + trans-Oct-2-enoyl-[acyl-carrier protein]  (cytosol)

83. enoyl-[acyl-carrier-protein] reductase (NADH) (n-C8:0), EC 1.3.1.9
   H+ + NADH + trans-Oct-2-enoyl-[acyl-carrier protein] => NAD+ + Octanoyl-ACP (n-C8:0ACP)  (cytosol)

84. 3-oxoacyl-[acyl-carrier-protein] synthase (n-C10:0), EC 2.3.1.41
   H+ + Malonyl-[acyl-carrier protein] + Octanoyl-ACP (n-C8:0ACP) => 3-Oxodecanoyl-[acyl-carrier protein] + acyl carrier protein + CO2  (cytosol)
   Genes: HMPREF9476_RS03640 and HMPREF9476_RS03625

85. 3-oxoacyl-[acyl-carrier-protein] reductase (n-C10:0), EC 1.1.1.100
   3-Oxodecanoyl-[acyl-carrier protein] + H+ + NADPH <=> (R)-3-Hydroxydecanoyl-[acyl-carrier protein] + NADP+  (cytosol)
   Genes: HMPREF9476_RS03635 or HMPREF9476_RS07640 or HMPREF9476_RS02815

86. 3-hydroxyacyl-[acyl-carrier-protein] dehydratase (n-C10:0), EC 4.2.1.59
   (R)-3-Hydroxydecanoyl-[acyl-carrier protein] => H2O + trans-Dec-2-enoyl-[acyl-carrier protein]  (cytosol)

87. enoyl-[acyl-carrier-protein] reductase (NADH) (n-C10:0), EC 1.3.1.9
   H+ + NADH + trans-Dec-2-enoyl-[acyl-carrier protein] => Decanoyl-ACP (n-C10:0ACP) + NAD+  (cytosol)

88. 3-oxoacyl-[acyl-carrier-protein] synthase (n-C12:0), EC 2.3.1.41
   Decanoyl-ACP (n-C10:0ACP) + H+ + Malonyl-[acyl-carrier protein] => 3-Oxododecanoyl-[acyl-carrier protein] + acyl carrier protein + CO2  (cytosol)
   Genes: HMPREF9476_RS03640 and HMPREF9476_RS03625

89. 3-oxoacyl-[acyl-carrier-protein] reductase (n-C12:0), EC 1.1.1.100
   3-Oxododecanoyl-[acyl-carrier protein] + H+ + NADPH <=> (R)-3-Hydroxydodecanoyl-[acyl-carrier protein] + NADP+  (cytosol)
   Genes: HMPREF9476_RS02815 or HMPREF9476_RS03635 or HMPREF9476_RS07640

90. 3-hydroxyacyl-[acyl-carrier-protein] dehydratase (n-C12:0), EC 4.2.1.59
   (R)-3-Hydroxydodecanoyl-[acyl-carrier protein] => H2O + trans-Dodec-2-enoyl-[acyl-carrier protein]  (cytosol)

91. enoyl-[acyl-carrier-protein] reductase (NADH) (n-C12:0), EC 1.3.1.9
   H+ + NADH + trans-Dodec-2-enoyl-[acyl-carrier protein] => Dodecanoyl-ACP (n-C12:0ACP) + NAD+  (cytosol)

92. 3-oxoacyl-[acyl-carrier-protein] synthase (n-C14:0), EC 2.3.1.41
   Dodecanoyl-ACP (n-C12:0ACP) + H+ + Malonyl-[acyl-carrier protein] => 3-Oxotetradecanoyl-[acyl-carrier protein] + acyl carrier protein + CO2  (cytosol)
   Genes: HMPREF9476_RS03640 and HMPREF9476_RS03625

93. 3-oxoacyl-[acyl-carrier-protein] reductase (n-C14:0), EC 1.1.1.100
   3-Oxotetradecanoyl-[acyl-carrier protein] + H+ + NADPH <=> (R)-3-Hydroxytetradecanoyl-[acyl-carrier protein] + NADP+  (cytosol)
   Genes: HMPREF9476_RS07640 or HMPREF9476_RS03635 or HMPREF9476_RS02815

94. 3-hydroxyacyl-[acyl-carrier-protein] dehydratase (n-C14:0), EC 4.2.1.59
   (R)-3-Hydroxytetradecanoyl-[acyl-carrier protein] => H2O + trans-Tetradec-2-enoyl-[acyl-carrier protein]  (cytosol)

95. enoyl-[acyl-carrier-protein] reductase (NADH) (n-C14:0), EC 1.3.1.9
   H+ + NADH + trans-Tetradec-2-enoyl-[acyl-carrier protein] => Myristoyl-ACP (n-C14:0ACP) + NAD+  (cytosol)

96. 3-oxoacyl-[acyl-carrier-protein] synthase (n-C16:0), EC 2.3.1.41
   H+ + Malonyl-[acyl-carrier protein] + Myristoyl-ACP (n-C14:0ACP) => 3-Oxohexadecanoyl-[acyl-carrier protein] + acyl carrier protein + CO2  (cytosol)
   Genes: HMPREF9476_RS03625 and HMPREF9476_RS03640

97. 3-oxoacyl-[acyl-carrier-protein] reductase (n-C16:0), EC 1.1.1.100
   3-Oxohexadecanoyl-[acyl-carrier protein] + H+ + NADPH <=> R-3-hydroxypalmitoyl-[acyl-carrier protein] + NADP+  (cytosol)
   Genes: HMPREF9476_RS02815 or HMPREF9476_RS07640 or HMPREF9476_RS03635

98. 3-hydroxyacyl-[acyl-carrier-protein] dehydratase (n-C16:0), EC 4.2.1.59
   R-3-hydroxypalmitoyl-[acyl-carrier protein] => H2O + trans-Hexadec-2-enoyl-[acyl-carrier protein]  (cytosol)

99. enoyl-[acyl-carrier-protein] reductase (NADH) (n-C16:0), EC 1.3.1.9
   H+ + NADH + trans-Hexadec-2-enoyl-[acyl-carrier protein] => NAD+ + Palmitoyl-ACP (n-C16:0ACP)  (cytosol)

100. 3-oxoacyl-[acyl-carrier-protein] synthase (n-C18:0), EC 2.3.1.41
   H+ + Malonyl-[acyl-carrier protein] + Palmitoyl-ACP (n-C16:0ACP) => 3-Oxooctadecanoyl-[acyl-carrier protein] + acyl carrier protein + CO2  (cytosol)
   Genes: HMPREF9476_RS03640 and HMPREF9476_RS03625

101. 3-oxoacyl-[acyl-carrier-protein] reductase (n-C18:0), EC 1.1.1.100
   3-Oxooctadecanoyl-[acyl-carrier protein] + H+ + NADPH <=> (R)-3-Hydroxyoctadecanoyl-[acyl-carrier protein] + NADP+  (cytosol)
   Genes: HMPREF9476_RS07640 or HMPREF9476_RS03635 or HMPREF9476_RS02815

102. 3-hydroxyacyl-[acyl-carrier-protein] dehydratase (n-C18:0), EC 4.2.1.59
   (R)-3-Hydroxyoctadecanoyl-[acyl-carrier protein] => H2O + trans-octadec-2-enoyl-[acyl-carrier protein]  (cytosol)

103. enoyl-[acyl-carrier-protein] reductase (NADH) (n-C18:0), EC 1.3.1.9
   H+ + NADH + trans-octadec-2-enoyl-[acyl-carrier protein] => NAD+ + Octadecanoyl-ACP (n-C18:0ACP)  (cytosol)

104. Palmitoyl Coenzyme A Hydrolase
   arachidyl coenzyme A + H2O <=> arachidate + CoA + H+  (cytosol)
   Genes: I6G60_RS09355 [WP_003456483.1]

Genes: HMPREF9476_RS03635, HMPREF9476_RS07640, HMPREF9476_RS02815, HMPREF9476_RS03640, HMPREF9476_RS03625, HMPREF9476_RS14035, HMPREF9476_RS11485, HMPREF9476_RS11465, I6G60_RS09355